Tryptophan metabolism - Streptomyces camelliae
KEGG pathway scaj00380
Organism: Streptomyces camelliae (Prokaryotes > Bacteria > Actinomycetota > Streptomyces)
Derived from the reference map by orthology, which does not show that the pathway is active here.
Class: Metabolism > Amino acid metabolism

## Tryptophan metabolism, tryptophan => kynurenine => 2-aminomuconate (module M00038, partly present)
1. L-Tryptophan => L-Formylkynurenine. L-Tryptophan + Oxygen <=> L-Formylkynurenine (R00678, EC 1.13.11.11). Catalysed by tryptophan 2,3-dioxygenase: O1G22_19475.
2. L-Formylkynurenine => L-Kynurenine. Reaction R01959. No gene is listed for this step.
3. L-Kynurenine => 3-Hydroxy-L-kynurenine. Reaction R01960. No gene is listed for this step.
4. 3-Hydroxy-L-kynurenine => 3-Hydroxyanthranilate. 3-Hydroxy-L-kynurenine + H2O <=> 3-Hydroxyanthranilate + L-Alanine (R02668, EC 3.7.1.3). Catalysed by kynureninase: kynU (O1G22_19470).
5. 3-Hydroxyanthranilate => 2-Amino-3-carboxymuconate semialdehyde. Reaction R02665. No gene is listed for this step.
6. 2-Amino-3-carboxymuconate semialdehyde => 2-Aminomuconate semialdehyde. 2-Amino-3-carboxymuconate semialdehyde <=> 2-Aminomuconate semialdehyde + CO2 (R04323, EC 4.1.1.45). Catalysed by aminocarboxymuconate-semialdehyde decarboxylase: O1G22_10660, O1G22_41315.
7. 2-Aminomuconate semialdehyde => 2-Aminomuconate. 2-Aminomuconate semialdehyde + NAD+ + H2O <=> 2-Aminomuconate + H+ + NADH (R03889, EC 1.2.1.32). Catalysed by aminomuconate-semialdehyde/2-hydroxymuconate-6-semialdehyde dehydrogenase: O1G22_42220.

## Further reactions
- 3-Hydroxyanthranilate => Cinnavalininate. 2 3-Hydroxyanthranilate + 4 Oxygen <=> Cinnavalininate + 2 Superoxide + 2 Hydrogen peroxide + 2 H+ (R02670, EC 1.11.1.21, 1.11.1.6). Catalysed by catalase: O1G22_09240, O1G22_14575; catalase-peroxidase: katG (O1G22_04285).
- Indole-3-acetaldehyde => Indole-3-acetate. Indole-3-acetaldehyde + NAD+ + H2O <=> Indole-3-acetate + NADH + H+ (R02678, EC 1.2.1.3). Catalysed by aldehyde dehydrogenase (NAD+): O1G22_15925, O1G22_18695, O1G22_29420, O1G22_33135, O1G22_37735.
- (Indol-3-yl)acetamide => Indole-3-acetate. (Indol-3-yl)acetamide + H2O <=> Indole-3-acetate + Ammonia (R03096, EC 3.5.1.4). Catalysed by amidase: O1G22_02130, O1G22_06150.
- L-Formylkynurenine => Formylanthranilate. L-Formylkynurenine + H2O <=> Formylanthranilate + L-Alanine (R03936, EC 3.7.1.3). Catalysed by kynureninase: kynU.
- L-Kynurenine => Anthranilate. L-Kynurenine + H2O <=> Anthranilate + L-Alanine (R00987, EC 3.7.1.3). Catalysed by kynureninase: kynU.
- 2-Oxoadipate => Glutaryl-CoA. 2-Oxoadipate + CoA + NAD+ <=> Glutaryl-CoA + CO2 + NADH + H+ (R01933, EC 1.2.1.-). Catalysed by dihydrolipoyl dehydrogenase: lpdA (O1G22_11435), lpdA (O1G22_30290).
- Glutaryl-CoA => Crotonoyl-CoA. Glutaryl-CoA + Electron-transferring flavoprotein <=> Crotonoyl-CoA + Reduced electron-transferring flavoprotein + CO2 (R02488, EC 1.3.8.6). Catalysed by glutaryl-CoA dehydrogenase: O1G22_32870.
- Crotonoyl-CoA => (S)-3-Hydroxybutanoyl-CoA. (S)-3-Hydroxybutanoyl-CoA <=> Crotonoyl-CoA + H2O (R03026, EC 4.2.1.17). Catalysed by enoyl-CoA hydratase: O1G22_13405; 3-hydroxyacyl-CoA dehydrogenase / enoyl-CoA hydratase / 3-hydroxybutyryl-CoA epimerase: O1G22_07085.
- (S)-3-Hydroxybutanoyl-CoA => Acetoacetyl-CoA. (S)-3-Hydroxybutanoyl-CoA + NAD+ <=> Acetoacetyl-CoA + NADH + H+ (R01975, EC 1.1.1.35). Catalysed by 3-hydroxyacyl-CoA dehydrogenase / enoyl-CoA hydratase / 3-hydroxybutyryl-CoA epimerase: O1G22_07085.
- Acetoacetyl-CoA => Acetyl-CoA. 2 Acetyl-CoA <=> CoA + Acetoacetyl-CoA (R00238, EC 2.3.1.9). Catalysed by acetyl-CoA C-acetyltransferase: O1G22_07090, O1G22_13710, O1G22_25050, O1G22_37575.
- 5-Hydroxyindoleacetaldehyde => 5-Hydroxyindoleacetate. 5-Hydroxyindoleacetaldehyde + NAD+ + H2O <=> 5-Hydroxyindoleacetate + H+ + NADH (R04903, EC 1.2.1.3). Catalysed by aldehyde dehydrogenase (NAD+): O1G22_15925, O1G22_18695, O1G22_29420, O1G22_33135, O1G22_37735.
- Melatonin => 6-Hydroxymelatonin. Melatonin + [Reduced NADPH---hemoprotein reductase] + Oxygen <=> 6-Hydroxymelatonin + [Oxidized NADPH---hemoprotein reductase] + H2O (R03629, EC 1.14.14.1). Catalysed by cytochrome P450 / NADPH-cytochrome P450 reductase: O1G22_05605.

## Compounds on the reference map, across all species
Acetyl-CoA; L-Tryptophan; Anthranilate; 2-Oxoadipate; L-Kynurenine; Indolepyruvate; Acetoacetyl-CoA; Tryptamine; Indole; Glutaryl-CoA; 3-Hydroxyanthranilate; Indole-3-acetaldehyde; 5-Hydroxy-L-tryptophan; Serotonin; Crotonoyl-CoA; Indole-3-acetate; Indole-3-ethanol; N-Acetylserotonin; 7,8-Dihydroxykynurenate; (S)-3-Hydroxybutanoyl-CoA; 7,8-Dihydro-7,8-dihydroxykynurenate; 4-(2-Aminophenyl)-2,4-dioxobutanoate; Melatonin; 4-Hydroxy-2-quinolinecarboxylic acid; 2-Aminophenol; 2-Aminophenoxazin-3-one; N-Acetylisatin; 2-Aminomuconate; N-Acetylindoxyl; Xanthurenic acid; (Indol-3-yl)acetamide; L-Formylkynurenine; 2,3-Dihydroxyindole; Indole-3-acetaldehyde oxime; 3-Indoleacetonitrile; 3-Hydroxy-L-kynurenine; (Indol-3-yl)glycolaldehyde; gamma-Oxalocrotonate; 2-Formylaminobenzaldehyde; Quinolinate; 2-Aminomuconate semialdehyde; 2-Amino-3-carboxymuconate semialdehyde; 5-Hydroxyindoleacetaldehyde; 5-Hydroxyindoleacetate; 3-Hydroxykynurenamine; 4,8-Dihydroxyquinoline; 5-Hydroxykynurenamine; 4,6-Dihydroxyquinoline; Cinnavalininate; 5-(3'-Carboxy-3'-oxopropenyl)-4,6-dihydroxypicolinate; Formyl-N-acetyl-5-methoxykynurenamine; 6-Hydroxymelatonin; 3-Methylindolepyruvate; 4-(2-Amino-3-hydroxyphenyl)-2,4-dioxobutanoate; 5-Hydroxyindolepyruvate; Formyl-5-hydroxykynurenamine; 5-Hydroxy-N-formylkynurenine; 5-Hydroxykynurenine; 4-(2-Amino-5-hydroxyphenyl)-2,4-dioxobutanoate; Formylanthranilate; 5-(2'-Formylethyl)-4,6-dihydroxypicolinate; 5-(2'-Carboxyethyl)-4,6-dihydroxypicolinate; 5-(3'-Carboxy-3'-oxopropyl)-4,6-dihydroxypicolinate; Indoxyl; 5-Methoxytryptamine; 5-Methoxyindoleacetate; 6-Hydroxykynurenate; 8-Methoxykynurenate; 3-Methoxyanthranilate; 5-Hydroxyindoleacetylglycine; 3-Methyldioxyindole; 2-Formaminobenzoylacetate; Glucobrassicin; N-Methylserotonin; N-Methyltryptamine; Skatole; Picolinic acid; Indolylmethylthiohydroximate; Indolylmethyl-desulfoglucosinolate; S-(Indolylmethylthiohydroximoyl)-L-cysteine; N-Hydroxyl-tryptamine; (R)-(Indol-3-yl)lactate; 2-Oxoindole-3-acetate; Didemethylasterriquinone D

## Related pathways
- Glycolysis / Gluconeogenesis; Benzoate degradation; Phenylalanine, tyrosine and tryptophan biosynthesis; Aminobenzoate degradation; Nicotinate and nicotinamide metabolism
